Clusters of the STRING functional association network
Organism: Escherichia coli str. K-12 substr. MG1655
Each line gives the genes, then the name.

yacG, yacH, yacL, yecF, yhhS, yhhT, acpT -> Mixed, incl. ATPase inhibitor activity, and Peptidyl-serine phosphopantetheinylation
yafC, yafD, dcuC, sxy, ycdX, ycdY, ycdZ, pepT, cutC, yecM, yqfB, pepP, ygfB, yggL, yheO, yidE, pepQ, yigZ, cytR, pepE, yjjA, yjjB, yjjP -> Mixed, incl. Succinate transport, and Aminopeptidase activity
yafC, yafD, dcuC, sxy, ycdX, ycdY, ycdZ, cutC, yecM, yggL, yheO, yidE, cytR, yjjA, yjjB, yjjP -> Mixed, incl. Succinate transport, and YidE/YbjL duplication
yafC, yafD, sxy, ycdX, ycdY, ycdZ, cutC, yecM, yggL, yheO, cytR -> Mostly uncharacterized, incl. Protein of unknown function DUF1097, and Tat proofreading chaperone DmsD-type
yafC, yafD, cutC, yecM, yggL, yheO -> Mixed, incl. Endonuclease/exonuclease/phosphatase, and Glyoxalase/Bleomycin resistance protein/Dihydroxybiphenyl dioxygenase
sxy, ycdX, ycdY, ycdZ, cytR -> Mixed, incl. Protein of unknown function DUF1097, and Tat proofreading chaperone DmsD-type
dcuC, yidE, yjjA, yjjB, yjjP -> Succinate transport, and YidE/YbjL duplication
pepT, pepP, ygfB, pepQ, yigZ -> Peptidase M24B, X-Pro dipeptidase/aminopeptidase P, conserved site, and YgfB-like
sbmA, yaiW, hlyE, slyB, slyA, ydhI, ydhJ, ydhK, yfeK, yfeS, yggN, yghD, glnE, ygiF, ygiM, cca, yidQ, yidR, ytfJ, ytfK -> Mixed, incl. Virulence, and Nucleotidyltransferase superfamily
sbmA, yaiW, yfeK, yfeS, yggN, yghD, glnE, ygiF, ygiM, cca, yidQ, yidR, ytfJ, ytfK -> Mixed, incl. Nucleotidyltransferase superfamily, and SbmA/BacA-like family
yggN, yghD, glnE, ygiF, ygiM, cca, ytfJ, ytfK -> Mixed, incl. Nucleotidyltransferase superfamily, and Triphosphatase activity
apaH, apaG, rsmA, rluA, rlmH, rsfS, cmk, rlmL, uup, rlmI, nudJ, rluE, ychF, pth, rluB, rlmA, rsmF, rsuA, truA, mnmC, der, trmJ, trmN, yfiH, rluD, truD, rlmD, yqcA, truC, yqcC, rlmM, ygdD, rsmE, trmI, rsmI, rlmE, yhbY, obgE, rsmD, yhhL, trmL, rnpA, mnmE, rsmG, mnmG, yihA, trmA, rluF, rlmB, yjgA, rsmC, yidD -> Mixed, incl. rRNA modification, and tRNA methylation
rluA, rlmH, rsfS, cmk, rlmI, ychF, pth, rluB, rlmA, rsmF, rsuA, truA, mnmC, der, trmJ, trmN, rluD, truD, rlmD, yqcA, truC, yqcC, rsmE, trmI, rsmI, rlmE, yhbY, obgE, trmL, rnpA, mnmE, rsmG, mnmG, yihA, trmA, rluF, rlmB, yjgA, rsmC, yidD -> rRNA modification, and tRNA methylation
sbmA, yaiW, yfeK, yfeS, yidQ, yidR -> Mixed, incl. SbmA/BacA-like family, and WD40-like beta propeller
rlmH, rsfS, cmk, rlmI, ychF, pth, rluB, rlmA, rsmF, mnmC, der, trmJ, trmN, rluD, rlmD, rsmE, trmI, rsmI, rlmE, yhbY, obgE, trmL, rnpA, mnmE, rsmG, mnmG, yihA, rlmB, yjgA, rsmC, yidD -> RNA methylation, and GTP binding domain
hlyE, slyB, slyA, ydhI, ydhJ, ydhK -> Mixed, incl. Virulence, and Protein of unknown function DUF1656
rlmI, rlmA, rsmF, mnmC, trmJ, trmN, rlmD, rsmE, trmI, rsmI, trmL, rnpA, mnmE, rsmG, mnmG, rlmB, rsmC, yidD -> RNA methylation
ybfP, ybhC, ybhB, pqiA, pqiB, pqiC, yceB, tehA, tehB, ydcL, dtpA, yeaY, yebS, yebT, mlaA, yfeO, mlaB, mlaC, mlaD, mlaE, mlaF, yrbG, ysaB -> Mixed, incl. Intermembrane lipid transfer, and Tellurium resistance
pqiA, pqiB, pqiC, yebS, yebT, mlaA, mlaB, mlaC, mlaD, mlaE, mlaF, yrbG -> Intermembrane lipid transfer, and Paraquat-inducible protein A
rlmI, rlmA, rsmF, trmJ, trmN, rlmD, rsmE, trmI, rsmI, trmL, rlmB, rsmC -> RNA methyltransferase activity
mlaB, mlaC, mlaD, mlaE, mlaF -> Intermembrane phospholipid transfer
rlmA, trmJ, trmN, trmI, trmL, rlmB -> SpoU rRNA Methylase family, and Putative methyltransferase
pqiA, pqiB, pqiC, yebS, yebT -> Paraquat-inducible protein A, and Mce/MlaD
ybfP, ybhC, ybhB, yceB, tehA, tehB, ydcL, dtpA, yeaY, yfeO, ysaB -> Mixed, incl. Tellurium resistance, and YbhB/YbcL
ybhC, ybhB, tehA, tehB, ydcL, yfeO -> Mixed, incl. Tellurium resistance, and YbhB/YbcL
ybfP, yceB, dtpA, yeaY, ysaB -> Mixed, incl. Outer membrane lipoprotein Slp, and POT family
yaiO, yliI, ycaL, dcp, ydiK, msrB, yoaE, proQ, msrC, yedV, yedW, hiuH, yedY, yedZ, yohJ, yohK, sanA, yeiS, yfaZ, yfcC, yfdY, yfgO, bepA, yfgD, ypjD, loiP, yqhA, yhgN, yrhB, ytfI, msrA, tamA, tamB, ytfP, yfjD, yifL -> Mostly uncharacterized, incl. Protein repair, and Peptidase M48
yaiO, yliI, ycaL, dcp, msrB, proQ, msrC, yedV, yedW, hiuH, yedY, yedZ, yfaZ, yfgO, bepA, yfgD, ypjD, loiP, yrhB, msrA, tamA, tamB, ytfP, yfjD, yifL -> Mixed, incl. Protein repair, and Peptidase M48
yaiO, yliI, msrB, proQ, msrC, yedV, yedW, hiuH, yedY, yedZ, yfaZ, ypjD, msrA, tamA, tamB, ytfP, yfjD, yifL -> Mixed, incl. Protein repair, and TAM protein secretion complex
yaiO, yliI, yfaZ, tamA, tamB, ytfP, yifL -> Mixed, incl. TAM protein secretion complex, and Pyrroloquinoline quinone binding
yedV, yedW, hiuH, yedY, yedZ -> Mixed, incl. Heavy metal sensor kinase, and Transcriptional regulatory protein PcoR, heavy metal response
ycaL, yfgO, bepA, yfgD, yrhB -> Peptidase M48, and Arsenate reductase
ydiK, yoaE, yohJ, yohK, sanA, yeiS, yfcC, yfdY, yqhA, yhgN, ytfI -> Mostly uncharacterized, incl. C4-dicarboxylate anaerobic carrier, and DUF218 domain
ydiK, yoaE, yfdY, yqhA, yhgN, ytfI -> Mixed, incl. MarC family integral membrane protein, and Integral membrane protein TerC family
yohJ, yohK, sanA, yeiS, yfcC -> Mixed, incl. C4-dicarboxylate anaerobic carrier, and DUF218 domain
yaeQ, rclC, rclB, rclA, rclR, yaiY, yaiZ, rhsD, ompT, ybfA, mcbA, ybjH, ybjJ, rcdA, helD, ycfQ, bhsA, minE, minD, minC, yciU, yciV, yciO, yciQ, ynaJ, sieB, ynfL, asr, ydgH, nemR, nemA, lhr, cspC, yobF, yodC, yehS, yfcD, yfcE, folX, yfcH, raiA, yhcN, aaeR, tldD, cspA, yidA, yihF, yjfN, bsmA, yjfY, pmbA, yjgR, hypT, yjjZ, ydgU -> Mixed, incl. Dodecin-like, and Bacterial regulatory proteins, tetR family
yaeQ, yaiY, yaiZ, rhsD, ompT, ybjH, ybjJ, rcdA, helD, minE, minD, minC, yciU, yciV, yciO, yciQ, ynaJ, sieB, ynfL, asr, cspC, yobF, yodC, yehS, yfcD, yfcE, folX, yfcH, raiA, aaeR, cspA, yidA, yihF, yjgR, yjjZ, ydgU -> Mostly uncharacterized, incl. Cell septum assembly, and Cold shock, CspA
yaeQ, rhsD, ompT, ybjH, ybjJ, rcdA, helD, minE, minD, minC, yciV, yciO, yciQ, sieB, ynfL, asr, cspC, yobF, yodC, raiA, aaeR, cspA, yidA, yihF, yjgR, ydgU -> Mostly uncharacterized, incl. Regulation of cytokinetic process, and Cold shock, CspA
yaeQ, rhsD, ompT, ybjH, ybjJ, rcdA, helD, minE, minD, minC, sieB, ynfL, cspC, yobF, raiA, aaeR, cspA -> Mixed, incl. Regulation of cytokinetic process, and Cold shock, CspA
rlmI, rsmF, rlmD, rsmE, rsmI, rsmC -> rRNA (cytosine) methyltransferase activity, and rRNA (uridine) methyltransferase activity
